One subsystem of EMBL GEMs Pacificimonas flava JLT2012, a genome-scale metabolic model of Pacificimonas flava JLT2012: 52 reactions and 3 genes.
The model file names no subsystems; reactions are grouped by the subsystem or pathway that their identifiers have in BiGG, VMH, KEGG or MetaCyc, so a group may be only a fragment of its pathway.

reaction | equation | compartment | EC | gene rule | PMID
Acetate transport via diffusion (extracellular to periplasm) | Acetate [extracellular space] ⇌ Acetate [periplasm] | several | - | WP_088712086.1 | -
Arsenite transport via diffusion (extracellular to periplasm) | Arsenite [extracellular space] ⇌ Arsenite [periplasm] | several | - | - | -
L-aspartate transport via diffusion (extracellular to periplasm) | L-Aspartate [extracellular space] ⇌ L-Aspartate [periplasm] | several | - | - | -
Butyrate transport via diffusion (extracellular to periplasm) | Butyrate (n-C4:0) [extracellular space] ⇌ Butyrate (n-C4:0) [periplasm] | several | - | WP_088712086.1 | -
Calcium (Ca+2) transport via diffusion (extracellular to periplasm) | Calcium [extracellular space] ⇌ Calcium [periplasm] | several | 3.6.3.8 | WP_088712086.1 | -
Cadmium (Cd+2) transport via diffusion (extracellular to periplasm) | Cadmium [extracellular space] ⇌ Cadmium [periplasm] | several | - | WP_088712086.1 | -
Chloride (Cl-1) transport via diffusion (extracellular to periplasm) | Chloride [extracellular space] ⇌ Chloride [periplasm] | several | - | WP_088712086.1 | -
CO2 transport via diffusion (extracellular to periplasm) | CO2 [extracellular space] ⇌ CO2 [periplasm] | several | - | WP_088712086.1 | -
Cobalt (Co+2) transport via diffusion (extracellular to periplasm) | Co2+ [extracellular space] ⇌ Co2+ [periplasm] | several | - | WP_088712086.1 | -
Copper (Cu+2) transport via diffusion (extracellular to periplasm) | Cu2+ [extracellular space] ⇌ Cu2+ [periplasm] | several | - | WP_088712086.1 | -
Copper (Cu+1) transport via diffusion (extracellular to periplasm) | Cu+ [extracellular space] ⇌ Cu+ [periplasm] | several | - | WP_088712086.1 | -
D-Alanine transport via diffusion (extracellular to periplasm) | D-Alanine [extracellular space] ⇌ D-Alanine [periplasm] | several | - | - | -
Decanoate transport via diffusion (extracellular to periplasm) | Decanoate (n-C10:0) [extracellular space] ⇌ Decanoate (n-C10:0) [periplasm] | several | - | - | -
Ethanol transport via diffusion (extracellular to periplasm) | Ethanol [extracellular space] ⇌ Ethanol [periplasm] | several | - | WP_088712086.1 | -
Iron (II) transport via diffusion (extracellular to periplasm) | Fe2+ [extracellular space] ⇌ Fe2+ [periplasm] | several | - | WP_088712086.1 | -
Iron (III) transport via diffusion (extracellular to periplasm) | Fe3+ [extracellular space] ⇌ Fe3+ [periplasm] | several | - | WP_088712086.1 | -
Formamide transport via diffusion extracellular to periplasm | Formamide [extracellular space] ⇌ Formamide [periplasm] | several | - | - | -
Formate transport via diffusion (extracellular to periplasm) | Formate [extracellular space] ⇌ Formate [periplasm] | several | - | WP_088712086.1 | -
Beta D-galactose transport via diffusion (extracellular to periplasm) | Beta D-Galactose [extracellular space] ⇌ Beta D-Galactose [periplasm] | several | - | - | -
D-galactose transport via diffusion (extracellular to periplasm) | D-Galactose [extracellular space] ⇌ D-Galactose [periplasm] | several | - | - | -
D-galacturonate transport via diffusion (extracellular to periplasm) | D-Galacturonate [extracellular space] ⇌ D-Galacturonate [periplasm] | several | - | WP_088712086.1 | -
D-gluconate transport via diffusion (extracellular to periplasm) | D-Gluconate [extracellular space] ⇌ D-Gluconate [periplasm] | several | - | - | -
Glucose transport via diffusion (extracellular to periplasm) | D-Glucose [extracellular space] ⇌ D-Glucose [periplasm] | several | - | - | -
D-glucuronat transport via diffusion (extracellular to periplasm) | D-Glucuronate [extracellular space] ⇌ D-Glucuronate [periplasm] | several | - | WP_088712086.1 | -
Glycerol transport via diffusion (extracellular to periplasm) | Glycerol [extracellular space] ⇌ Glycerol [periplasm] | several | - | WP_088712086.1 | -
H2O transport via diffusion (extracellular to periplasm) | H2O [extracellular space] ⇌ H2O [periplasm] | several | - | WP_088710849.1 or WP_088712086.1 or WP_088712087.1 (can also be spontaneous) | -
Hydrogen transport via diffusion (extracellular to periplasm) | H2 [extracellular space] ⇌ H2 [periplasm] | several | - | WP_088712086.1 | -
Proton transport via diffusion (extracellular to periplasm) | H+ [extracellular space] ⇌ H+ [periplasm] | several | - | WP_088712086.1 | -
Hypoxanthine transport via diffusion (extracellular to periplasm) | Hypoxanthine [extracellular space] ⇌ Hypoxanthine [periplasm] | several | - | WP_088712086.1 | -
L-isoleucine transport via diffusion (extracellular to periplasm) | L-Isoleucine [extracellular space] ⇌ L-Isoleucine [periplasm] | several | - | WP_088712086.1 | -
Potassium transport via diffusion (extracellular to periplasm) | Potassium [extracellular space] ⇌ Potassium [periplasm] | several | - | WP_088712086.1 | -
L-alanyl-D-glutamate transport via diffusion (extracellular to periplasm) | L-alanine-D-glutamate [extracellular space] ⇌ L-alanine-D-glutamate [periplasm] | several | - | - | -
L-alanyl-L-glutamate transport via diffusion (extracellular to periplasm) | L-alanine-L-glutamate [extracellular space] ⇌ L-alanine-L-glutamate [periplasm] | several | - | - | -
L-leucine transport via diffusion (extracellular to periplasm) | L-Leucine [extracellular space] ⇌ L-Leucine [periplasm] | several | - | WP_088712086.1 | -
Methanol transport via diffusion (extracellular to periplasm) | Methanol [extracellular space] ⇌ Methanol [periplasm] | several | - | WP_088712086.1 | -
Magnesium (Mg+2) transport via diffusion (extracellular to periplasm) | Magnesium [extracellular space] ⇌ Magnesium [periplasm] | several | - | WP_088712086.1 | -
Manganese (Mn+2) transport via diffusion (extracellular to periplasm) | Mn2+ [extracellular space] ⇌ Mn2+ [periplasm] | several | - | WP_088712086.1 | -
Molybdate transport via diffusion (extracellular to periplasm) | Molybdate [extracellular space] ⇌ Molybdate [periplasm] | several | - | WP_088712086.1 | -
Sodium transport via diffusion (extracellular to periplasm) | Sodium [extracellular space] ⇌ Sodium [periplasm] | several | - | WP_088712086.1 | -
Ammonia transport via diffusion (extracellular to periplasm) | Ammonium [extracellular space] ⇌ Ammonium [periplasm] | several | - | WP_088712086.1 (can also be spontaneous) | -
Nickel transport via diffusion (extracellular to periplasm) | Nickel [extracellular space] ⇌ Nickel [periplasm] | several | - | WP_088712086.1 | -
Nitrite transport via diffusion (extracellular to periplasm) | Nitrite [extracellular space] ⇌ Nitrite [periplasm] | several | - | WP_088712086.1 | -
Nitrate transport via diffusion (extracellular to periplasm) | Nitrate [extracellular space] ⇌ Nitrate [periplasm] | several | - | WP_088712086.1 | -
Octanoate transport via diffusion (extracellular to periplasm) | Octanoate (n-C8:0) [extracellular space] ⇌ Octanoate (n-C8:0) [periplasm] | several | - | - | -
Phosphate transport via diffusion (extracellular to periplasm) | Phosphate [extracellular space] ⇌ Phosphate [periplasm] | several | - | WP_088712086.1 | -
Propionate transport via diffusion | Propionate (n-C3:0) [extracellular space] ⇌ Propionate (n-C3:0) [periplasm] | several | - | WP_088712086.1 | -
Pyruvate transport via diffusion (extracellular to periplasm) | Pyruvate [extracellular space] ⇌ Pyruvate [periplasm] | several | - | WP_088712086.1 | -
Shikimate transport via diffusion (extracellular to periplasm) | Shikimate [extracellular space] ⇌ Shikimate [periplasm] | several | - | - | -
Sulfate transport via diffusion (extracellular to periplasm) | Sulfate [extracellular space] ⇌ Sulfate [periplasm] | several | - | WP_088712086.1 | -
Taurine transport via diffusion (extracellular to periplasm) | Taurine [extracellular space] ⇌ Taurine [periplasm] | several | - | WP_088712086.1 | -
L-valine transport via diffusion (extracellular to periplasm) | L-Valine [extracellular space] ⇌ L-Valine [periplasm] | several | - | WP_088712086.1 | -
Zinc (Zn+2) transport via diffusion (extracellular to periplasm) | Zinc [extracellular space] ⇌ Zinc [periplasm] | several | - | WP_088712086.1 | -

Subsystem: Transport, Outer Membrane Porin